UMP biosynthesis via de novo pathway in Corynebacterium vitaeruminis DSM 20294

Class: Pyrimidine metabolism. Proteins placed by automatic annotation (unreviewed entries).

Sub-pathway: (S)-dihydroorotate from bicarbonate
Step 1 of 3: carbamoyl-phosphate synthase (glutamine-hydrolyzing) (EC 6.3.5.5); glutaminase (EC 3.5.1.2). Genes: carA (B843_07535, W5Y128)
  hydrogencarbonate + L-glutamine + 2 ATP + H2O = carbamoyl phosphate + L-glutamate + 2 ADP + phosphate + 2 H(+) [RHEA:18633]
  L-glutamine + H2O = L-glutamate + NH4(+) [RHEA:15889]
Step 1 of 3: carbamoyl-phosphate synthase (glutamine-hydrolyzing) (EC 6.3.5.5); carbamoyl-phosphate synthase (ammonia) (EC 6.3.4.16). Genes: carB (B843_07530, W5Y0Z0)
  hydrogencarbonate + L-glutamine + 2 ATP + H2O = carbamoyl phosphate + L-glutamate + 2 ADP + phosphate + 2 H(+) [RHEA:18633]
  hydrogencarbonate + NH4(+) + 2 ATP = carbamoyl phosphate + 2 ADP + phosphate + 2 H(+) [RHEA:18029]
Step 2 of 3: aspartate carbamoyltransferase (EC 2.1.3.2). Genes: pyrB (B843_07545, W5Y1V9)
  carbamoyl phosphate + L-aspartate = N-carbamoyl-L-aspartate + phosphate + H(+) [RHEA:20013]
Step 3 of 3: dihydroorotase (EC 3.5.2.3). Genes: pyrC (B843_07540, W5Y8U9)
  (S)-dihydroorotate + H2O = N-carbamoyl-L-aspartate + H(+) [RHEA:24296]

Sub-pathway: orotate from (S)-dihydroorotate (quinone route)
Step 1 of 1: dihydroorotate dehydrogenase (quinone) (EC 1.3.5.2). Genes: pyrD (B843_07155, W5Y0N1)
  (S)-dihydroorotate + a quinone = orotate + a quinol [RHEA:30187]

Sub-pathway: UMP from orotate
Step 1 of 2: orotate phosphoribosyltransferase (EC 2.4.2.10). Genes: pyrE (B843_11605, W5Y380)
  orotidine 5'-phosphate + diphosphate = orotate + 5-phospho-alpha-D-ribose 1-diphosphate [RHEA:10380]
Step 2 of 2: orotidine-5'-phosphate decarboxylase (EC 4.1.1.23). Genes: pyrF (B843_07525, W5Y1Z7)
  orotidine 5'-phosphate + H(+) = UMP + CO2 [RHEA:11596]
